Path2Models BMID000000140474: Ascorbate and aldarate metabolism
Organism: Caldicellulosiruptor hydrothermalis (strain DSM 18901 / VKM B-2411 / 108)
2 reactions and 4 genes.
The model assigns no subsystems; reactions are grouped by the KEGG pathway of their KEGG reaction, so a group may be only a fragment of its pathway. Arrows are two-way because the pipeline did not curate directions.

- D-xylulose 5-phosphate(2-) <-> L-ribulose 5-phosphate(2-) in the intracellular. L-ribulose-5-phosphate 4-epimerase (EC 5.1.3.4), encoded by Calhy_0540 or MetaCyc_GHA8_552_MONOMER.
- H2O + UDP-D-glucose(2-) + 2 NAD(+) <-> 3 H(+) + 2 NADH(2-) + UDP-alpha-D-glucuronate(3-) in the intracellular. UDP-glucose:NAD+ 6-oxidoreductase (EC 1.1.1.22), encoded by MetaCyc_GHA8_953_MONOMER or MetaCyc_GHA8_1531_MONOMER.

Genes: Calhy_0540, MetaCyc_GHA8_552_MONOMER, MetaCyc_GHA8_953_MONOMER, MetaCyc_GHA8_1531_MONOMER